A KEGG organism pathway
Organism: Dyadobacter sandarakinus (Prokaryotes > Bacteria > Bacteroidota > Dyadobacter)
Genes are placed on KEGG's reference pathway by orthology. The organism may not use every step.
Only part of this genome's gene assignments is listed here.

Reactions:
* 3-Chloro-2-methyldienelactone => 3-Chloro-2-methylmaleylacetate. 3-Chloro-2-methyldienelactone + H2O <=> 3-Chloro-2-methylmaleylacetate (R09220, EC 3.1.1.45). Catalysed by carboxymethylenebutenolidase: HWI92_02390.
* 2-Chloro-5-methyl-cis-dienelactone => 2-Chloro-5-methylmaleylacetate. 2-Chloro-5-methyl-cis-dienelactone + H2O <=> 2-Chloro-5-methylmaleylacetate (R09222, EC 3.1.1.45). Catalysed by carboxymethylenebutenolidase: HWI92_02390.

The pathway described above: Toluene degradation - Dyadobacter sandarakinus
KEGG pathway dsn00623
Class: Metabolism > Xenobiotics biodegradation and metabolism
